Organism: Chondrus crispus
Source: MapMan bin assignment (Mercator4 X4, Ensembl Plants 39)

Genes assigned to this bin (1):
- rps12

MapMan bin: Protein biosynthesis > organelle translation machineries > plastidial ribosome > small subunit proteome > psRPS12 component
Identifier: 17.6.2.2.12
Parent bin: Protein biosynthesis > organelle translation machineries > plastidial ribosome > small subunit proteome
